A KEGG organism pathway
Organism: Danio aesculapii (panther danio) (Eukaryotes > Animals > Fishes > Cypriniformes)
Derived from the reference map by orthology, which does not show that the pathway is active here.
Only part of this genome's gene assignments is listed here.

Genes:
  pikfyve (130235092): 1-phosphatidylinositol-3-phosphate 5-kinase [K00921; EC 2.7.1.150]
  lipf (130238394): lysosomal acid lipase/cholesteryl ester hydrolase [K01052; EC 3.1.1.13]
  nagpa (130243233): N-acetylglucosamine-1-phosphodiester alpha-N-acetylglucosaminidase [K01125; EC 3.1.4.45]
  galns (130232329): N-acetylgalactosamine-6-sulfatase [K01132; EC 3.1.6.4]
  arsa (130245896): arylsulfatase A [K01134; EC 3.1.6.8]
  ids (130241066): iduronate 2-sulfatase [K01136; EC 3.1.6.13]
  gnsa (130223365): N-acetylglucosamine-6-sulfatase [K01137; EC 3.1.6.14]
  gnsb (130236073): N-acetylglucosamine-6-sulfatase [K01137; EC 3.1.6.14]
  dnase2b (130236911): deoxyribonuclease II [K01158; EC 3.1.22.1]
  dnase2 (130243184): deoxyribonuclease II [K01158; EC 3.1.22.1]
  neu1 (130246353): sialidase-1 [K01186; EC 3.2.1.18]
  gla (130241209): alpha-galactosidase [K01189; EC 3.2.1.22]
  manba (130239834): beta-mannosidase [K01192; EC 3.2.1.25]
  gusb (130228785): beta-glucuronidase [K01195; EC 3.2.1.31]
  hyal2b (130215898): hyaluronoglucosaminidase [K01197; EC 3.2.1.35]
  spam1 (130219040): hyaluronoglucosaminidase [K01197; EC 3.2.1.35]
  hyal4 (130219450): hyaluronoglucosaminidase [K01197; EC 3.2.1.35]
  hyal6 (130219644): hyaluronoglucosaminidase [K01197; EC 3.2.1.35]
  hyal1 (130231142): hyaluronoglucosaminidase [K01197; EC 3.2.1.35]
  hyal2a (130231144): hyaluronoglucosaminidase [K01197; EC 3.2.1.35]
  130233476: hyaluronoglucosaminidase [K01197; EC 3.2.1.35]
  si:dkey-72l14.3 (130234052): hyaluronoglucosaminidase [K01197; EC 3.2.1.35]
  gba1 (130242773): glucosylceramidase [K01201; EC 3.2.1.45]
  naglu (130218217): alpha-N-acetylglucosaminidase [K01205; EC 3.2.1.50]
  fuca2 (130244196): alpha-L-fucosidase [K01206; EC 3.2.1.51]
  fuca1.1 (130246600): alpha-L-fucosidase [K01206; EC 3.2.1.51]
  fuca1.2 (130246601): alpha-L-fucosidase [K01206; EC 3.2.1.51]
  idua (130228861): L-iduronidase [K01217; EC 3.2.1.76]
  ctsc (130241663): cathepsin C [K01275; EC 3.4.14.1]
  tpp1 (130244256): tripeptidyl-peptidase I [K01279; EC 3.4.14.9]
  cts12 (130215855): cathepsin L [K01365; EC 3.4.22.15]
  ctsll (130228473): cathepsin L [K01365; EC 3.4.22.15]
  ctsla (130229390): cathepsin L [K01365; EC 3.4.22.15]
  130238320: cathepsin L [K01365; EC 3.4.22.15]
  130238359: cathepsin L [K01365; EC 3.4.22.15]
  ctsl.1 (130244510): cathepsin L [K01365; EC 3.4.22.15]
  ctsh (130246086): cathepsin H [K01366; EC 3.4.22.16]
  130242802: cathepsin S [K01368; EC 3.4.22.27]
  ctss2.2 (130243471): cathepsin S [K01368; EC 3.4.22.27]
  ctss1 (130246220): cathepsin S [K01368; EC 3.4.22.27]
  lgmn (130239624): legumain [K01369; EC 3.4.22.34]
  ctsk (130242801): cathepsin K [K01371; EC 3.4.22.38]
  ctsf (130240653): cathepsin F [K01373; EC 3.4.22.41]
  nots (130222805): cathepsin E [K01382; EC 3.4.23.34]
  sgsh (130215992): N-sulfoglucosamine sulfohydrolase [K01565; EC 3.10.1.1]
  atp6v1h (130244573): V-type H+-transporting ATPase subunit H [K02144]
  atp6v0d1 (130232080): V-type H+-transporting ATPase subunit d [K02146]
  atp6v1b2b (130236526): V-type H+-transporting ATPase subunit B [K02147]
  atp6v1b2a (130244608): V-type H+-transporting ATPase subunit B [K02147]
  atp6v1c1a (130243676): V-type H+-transporting ATPase subunit C [K02148]
  atp6v1c2 (130244789): V-type H+-transporting ATPase subunit C [K02148]
  atp6v1c1b (130247190): V-type H+-transporting ATPase subunit C [K02148]
  atp6v1d (130213783): V-type H+-transporting ATPase subunit D [K02149]
  atp6v1e1a (130219160): V-type H+-transporting ATPase subunit E [K02150]
  atp6v1e1b (130223322): V-type H+-transporting ATPase subunit E [K02150]
  atp6v1f (130222474): V-type H+-transporting ATPase subunit F [K02151]
  atp6v1g1 (130229676): V-type H+-transporting ATPase subunit G [K02152]
  atp6v0e2 (130215957): V-type H+-transporting ATPase subunit e [K02153]
  atp6v0e1 (130241252): V-type H+-transporting ATPase subunit e [K02153]
  130218279: V-type H+-transporting ATPase subunit a [K02154]
  atp6v0a1b (130218610): V-type H+-transporting ATPase subunit a [K02154]
  atp6v0a1a (130220961): V-type H+-transporting ATPase subunit a [K02154]
  tcirg1a (130227507): V-type H+-transporting ATPase subunit a [K02154]
  atp6v0a2b (130229115): V-type H+-transporting ATPase subunit a [K02154]
  atp6v0a2a (130236308): V-type H+-transporting ATPase subunit a [K02154]
  tcirg1b (130240522): V-type H+-transporting ATPase subunit a [K02154]
  atp6v0b (130245218): V-type H+-transporting ATPase 21kDa proteolipid subunit [K03661]
  lamtor3 (130239857): ragulator complex protein LAMTOR3 [K04370]
  cltb (130240666): clathrin light chain B [K04645]
  cltca (130236379): clathrin heavy chain [K04646]
  cltcb (130241717): clathrin heavy chain [K04646]
  mcoln1b (130217718): mucolipin 1 [K04992]
  mcoln1a (130226971): mucolipin 1 [K04992]
  mcoln2 (130216715): mucolipin 2 [K04993]
  clcn7 (130221177): chloride channel 7 [K05016]
  tlr3 (130231447): toll-like receptor 3 [K05401]
  pla2g15 (130219184): lysophospholipase III [K06129; EC 3.1.1.5]
  cd63 (130216777): CD63 antigen [K06497]
  lamp1a (130233922): lysosomal-associated membrane protein 1/2 [K06528]
  cd164 (130247707): CD164 antigen [K06546]
  igf2r (130247545): insulin-like growth factor 2 receptor [K06564]
  mtor (130233292): serine/threonine-protein kinase mTOR [K07203; EC 2.7.11.1]
  rab7b (130233134): Ras-related protein Rab-7A [K07897; EC 3.6.5.2]
  zgc:100918 (130235819): Ras-related protein Rab-7A [K07897; EC 3.6.5.2]
  rab7a (130237065): Ras-related protein Rab-7A [K07897; EC 3.6.5.2]
  arl8a (130216003): ADP-ribosylation factor-like protein 8 [K07955]
  arl8ba (130231010): ADP-ribosylation factor-like protein 8 [K07955]
  130237291: ADP-ribosylation factor-like protein 8 [K07955]
  gnptab (130223013): UDP-N-acetylglucosamine-lysosomal-enzyme [K08239; EC 2.7.8.17]
  mlst8 (130238927): target of rapamycin complex subunit LST8 [K08266]
  stx17 (130243753): syntaxin 17 [K08491]
  snap29 (130233920): synaptosomal-associated protein 29 [K08509]
  vamp8 (130229188): vesicle-associated membrane protein 8 [K08512]
  vamp7 (130240414): vesicle-associated membrane protein 7 [K08515]
  130214164: cathepsin X [K08568; EC 3.4.18.1]
  ctsz (130231095): cathepsin X [K08568; EC 3.4.18.1]
  tfe3a (130233843): transcription factor E3 [K09105]
  tfe3b (130237302): transcription factor E3 [K09105]
  mitfb (130217546): microphthalmia-associated transcription factor [K09455]
  mitfa (130230183): microphthalmia-associated transcription factor [K09455]
  gnptg (130218901): N-acetylglucosamine-1-phosphate transferase, gamma subunit [K10087]
  130235408: toll-like receptor 8 [K10170]
  tlr8b (130236248): toll-like receptor 8 [K10170]
  hgsnat (130231707): heparan-alpha-glucosaminide N-acetyltransferase [K10532; EC 2.3.1.78]
  telo2 (130218697): telomere length regulation protein [K11137]
  ap2a1 (130221275): AP-2 complex subunit alpha [K11824]
  ap2b1 (130229700): AP-2 complex subunit beta-1 [K11825]
  ap2m1a (130240241): AP-2 complex subunit mu-1 [K11826]
  ap2s1 (130241845): AP-2 complex subunit sigma-1 [K11827]
  slc17a5 (130240146): MFS transporter, ACS family, solute carrier family 17 (sodium-dependent inorganic phosphate cotransporter), member 5 [K12301]
  si:ch1073-513e17.1 (130246517): MFS transporter, ACS family, solute carrier family 17 (sodium-dependent inorganic phosphate cotransporter), member 5 [K12301]
  glb1 (130224665): beta-galactosidase [K12309; EC 3.2.1.23]
  man2b1 (130237088): lysosomal alpha-mannosidase [K12311; EC 3.2.1.24]
  gaa (130220999): lysosomal alpha-glucosidase [K12316; EC 3.2.1.20]
  gaa2 (130232538): lysosomal alpha-glucosidase [K12316; EC 3.2.1.20]
  asah1b (130231594): acid ceramidase [K12348; EC 3.5.1.23]
  asah1a (130240573): acid ceramidase [K12348; EC 3.5.1.23]
  smpd1 (130236310): sphingomyelin phosphodiesterase [K12350; EC 3.1.4.12]
  cln6b (130219226): ceroid-lipofuscinosis neuronal protein 6 [K12359]
  cln6a (130232878): ceroid-lipofuscinosis neuronal protein 6 [K12359]
  cln8 (130244960): ceroid-lipofuscinosis neuronal protein 8 [K12360]
  gm2a (130240603): ganglioside GM2 activator [K12383]
  130214147: lysosome membrane protein 2 [K12384]
  130214285: lysosome membrane protein 2 [K12384]
  scarb2b (130215129): lysosome membrane protein 2 [K12384]
  scarb2a (130229630): lysosome membrane protein 2 [K12384]
  130237025: cystinosin [K12386]
  si:dkey-159a18.1 (130222971): sortilin [K12388]
  sort1b (130233527): sortilin [K12388]
  sort1a (130237091): sortilin [K12388]
  cln3 (130221490): battenin [K12389]
  130234703: ceroid-lipofuscinosis neuronal protein 5 [K12390]
  ap1g1 (130232469): AP-1 complex subunit gamma-1 [K12391]
  ap1g2 (130246180): AP-1 complex subunit gamma-1 [K12391]
  ap1b1 (130229117): AP-1 complex subunit beta-1 [K12392]
  ap1s1 (130231900): AP-1 complex subunit sigma 1/2 [K12394]
  ap1s2 (130237557): AP-1 complex subunit sigma 1/2 [K12394]
  ap1s3b (130237124): AP-1 complex subunit sigma-3 [K12395]
  ap1s3a (130242398): AP-1 complex subunit sigma-3 [K12395]
  ap3s2 (130219440): AP-3 complex subunit sigma [K12399]
  ap4e1 (130219894): AP-4 complex subunit epsilon-1 [K12400]
  ap4b1 (130217535): AP-4 complex subunit beta-1 [K12401]
  ap4m1 (130236133): AP-4 complex subunit mu-1 [K12402]
  ap4s1 (130245076): AP-4 complex subunit sigma-1 [K12403]
  gga3b (130220699): ADP-ribosylation factor-binding protein GGA [K12404]
  gga1 (130230641): ADP-ribosylation factor-binding protein GGA [K12404]
  gga3a (130230696): ADP-ribosylation factor-binding protein GGA [K12404]
  ctsa (130231168): cathepsin A (carboxypeptidase C) [K13289; EC 3.4.16.5]
  si:ch211-122f10.4 (130232290): cathepsin A (carboxypeptidase C) [K13289; EC 3.4.16.5]
  tpcn2 (130232427): two pore calcium channel protein 2 [K14077]
  slc36a1 (130240745): solute carrier family 36 (proton-coupled amino acid transporter) [K14209]
  slc36a4 (130241698): solute carrier family 36 (proton-coupled amino acid transporter) [K14209]
  acp5b (130218401): tartrate-resistant acid phosphatase type 5 [K14379; EC 3.1.3.2]
  acp5a (130230025): tartrate-resistant acid phosphatase type 5 [K14379; EC 3.1.3.2]
  slc15a4 (130233302): solute carrier family 15 (peptide/histidine transporter), member 3/4 [K14638]
  slc38a9 (130235835): solute carrier family 38 (sodium-coupled neutral amino acid transporter), member 9 [K14995]
  slc29a2 (130214481): solute carrier family 29 (equilibrative nucleoside transporter), member 1/2/3 [K15014]
  130232523: solute carrier family 29 (equilibrative nucleoside transporter), member 1/2/3 [K15014]
  slc29a1b (130237067): solute carrier family 29 (equilibrative nucleoside transporter), member 1/2/3 [K15014]
  slc29a3 (130239970): solute carrier family 29 (equilibrative nucleoside transporter), member 1/2/3 [K15014]
  slc29a1a (130239995): solute carrier family 29 (equilibrative nucleoside transporter), member 1/2/3 [K15014]
  akt1s1 (130221219): proline-rich AKT1 substrate 1 [K16184]
  rraga (130240529): Ras-related GTP-binding protein A/B [K16185]
  rragca (130243240): Ras-related GTP-binding protein C/D [K16186]
  rragd (130244427): Ras-related GTP-binding protein C/D [K16186]
  rragcb (130247218): Ras-related GTP-binding protein C/D [K16186]
  tpcn1 (130229060): two pore calcium channel protein 1 [K16896]
  vps26bl (130235712): vacuolar protein sorting-associated protein 26A/B [K18466]
  vps26a (130239537): vacuolar protein sorting-associated protein 26A/B [K18466]
  vps26b (130241622): vacuolar protein sorting-associated protein 26A/B [K18466]
  vps29 (130214462): vacuolar protein sorting-associated protein 29 [K18467]
  vps35 (130232197): vacuolar protein sorting-associated protein 35 [K18468]
  ap5b1 (130237268): AP-5 complex subunit beta-1 [K19022]
  ap5z1 (130221459): AP-5 complex subunit zeta-1 [K19025]
  zfyve26 (130239485): zinc finger FYVE domain-containing protein 26 [K19027]
  si:dkeyp-75b4.8 (130219351): lipopolysaccharide-induced tumor necrosis factor-alpha factor [K19363]
  litaf (130221678): lipopolysaccharide-induced tumor necrosis factor-alpha factor [K19363]
  osbpl1a (130215917): oxysterol-binding protein-related protein 1/2 [K20174]
  osbpl2a (130216952): oxysterol-binding protein-related protein 1/2 [K20174]
  osbpl2b (130217306): oxysterol-binding protein-related protein 1/2 [K20174]
  130235094: oxysterol-binding protein-related protein 1/2 [K20174]
  vps11 (130235707): vacuolar protein sorting-associated protein 11 [K20179]
  vps16 (130230482): vacuolar protein sorting-associated protein 16 [K20180]
  vps18 (130247575): vacuolar protein sorting-associated protein 18 [K20181]
  vps33a (130229840): vacuolar protein sorting-associated protein 33A [K20182]
  vps41 (130218579): vacuolar protein sorting-associated protein 41 [K20184]
  bloc1s1 (130216275): biogenesis of lysosome-related organelles complex 1 subunit 1 [K20185]
  bloc1s6 (130245572): biogenesis of lysosome-related organelles complex 1 subunit 6 [K20188]
  dtnbp1a (130242911): dysbindin [K20189]
  dtnbp1b (130246582): dysbindin [K20189]
  lamtor1 (130241693): ragulator complex protein LAMTOR1 [K20397]
  lamtor2 (130243992): ragulator complex protein LAMTOR2 [K20398]
  lamtor4 (130222473): ragulator complex protein LAMTOR4 [K20399]
  si:dkeyp-97e7.9 (130237643): DEP domain-containing mTOR-interacting protein [K20402]
  deptor (130242919): DEP domain-containing mTOR-interacting protein [K20402]
  tti1 (130217485): TELO2-interacting protein 1 [K20403]
  osbpl6 (130235190): oxysterol-binding protein-related protein 3/6/7 [K20463]
  osbpl7 (130238203): oxysterol-binding protein-related protein 3/6/7 [K20463]
  130242893: oxysterol-binding protein-related protein 3/6/7 [K20463]
  osbpl3a (130246379): oxysterol-binding protein-related protein 3/6/7 [K20463]
  osbpl5 (130219217): oxysterol-binding protein-related protein 5 [K20464]
  kxd1 (130219498): KxDL motif-containing protein 1 [K20818]
  borcs6 (130233489): BLOC-1 related complex subunit 6 [K20820]
  borcs7 (130239561): BLOC-1 related complex subunit 7 [K20821]
  fig4a (130247423): phosphatidylinositol 3,5-bisphosphate 5-phosphatase [K22913; EC 3.1.3.-]
  plekhm1 (130238408): pleckstrin homology domain-containing family M member 1 [K23282]
  ostm1 (130213607): osteopetrosis-associated transmembrane protein 1 (chloride channel 7 beta subunit) [K23863]
  dmxl1 (130233959): rabconnectin-3a [K24155]
  dmxl2 (130246062): rabconnectin-3a [K24155]
  rogdi (130221403): protein rogdi [K24628]
  130214283: rabconnectin-3b [K24738]
  ncoa7b (130219950): nuclear receptor coactivator 7 [K25442]
  130230518: lysosomal cholesterol signaling protein [K28455]
  gpr155a (130234467): lysosomal cholesterol signaling protein [K28455]

This pathway is Lysosome - Danio aesculapii (panther danio).
KEGG pathway daes04142
Class: Cellular Processes > Transport and catabolism

Lysosomes are membrane-delimited organelles in animal cells serving as the cell's main digestive compartment to which all sorts of macromolecules are delivered for degradation. They contain more than 40 hydrolases in an acidic environment (pH of about 5). After synthesis in the ER, lysosomal enzymes are decorated with mannose-6-phosphate residues, which are recognized by mannose-6-phosphate receptors in the trans-Golgi network. They are packaged into clathrin-coated vesicles and are transported to late endosomes. Substances for digestion are acquired by the lysosomes via a series of processes including endocytosis, phagocytosis, and autophagy.
